One subsystem of EMBL GEMs Methylobacter luteus IMV B 3098, a genome-scale metabolic model of Methylobacter luteus IMV B 3098: 21 reactions and 20 genes.
The model file names no subsystems; reactions are grouped by the subsystem or pathway that their identifiers have in BiGG, VMH, KEGG or MetaCyc, so a group may be only a fragment of its pathway.

reaction | equation | compartment | EC | gene rule | PMID
Adenylosuccinate synthase | L-Aspartate + GTP + IMP -> N6-(1,2-Dicarboxyethyl)-AMP + GDP + 2 H+ + Phosphate | cytosol | 6.3.4.4 | WP_027158382.1 | -
Adenylsuccinate lyase | N6-(1,2-Dicarboxyethyl)-AMP <-> AMP + Fumarate | cytosol | 4.3.2.2 | WP_027157259.1 | -
Adenylosuccinate lyase | (S)-2-[5-Amino-1-(5-phospho-D-ribosyl)imidazole-4-carboxamido]succinate <-> 5-Amino-1-(5-Phospho-D-ribosyl)imidazole-4-carboxamide + Fumarate | cytosol | 4.3.2.2 | WP_027157259.1 | -
Phosphoribosylaminoimidazolecarboxamide formyltransferase | 10-Formyltetrahydrofolate + 5-Amino-1-(5-Phospho-D-ribosyl)imidazole-4-carboxamide <-> 5-Formamido-1-(5-phospho-D-ribosyl)imidazole-4-carboxamide + 5,6,7,8-Tetrahydrofolate | cytosol | 2.1.2.3 | WP_027159673.1 | -
IMP cyclohydrolase | H2O + IMP <-> 5-Formamido-1-(5-phospho-D-ribosyl)imidazole-4-carboxamide | cytosol | 3.5.4.10 | WP_027159673.1 | -
Phosphoribosylglycinamide formyltransferase | 10-Formyltetrahydrofolate + N1-(5-Phospho-D-ribosyl)glycinamide <-> N2-Formyl-N1-(5-phospho-D-ribosyl)glycinamide + H+ + 5,6,7,8-Tetrahydrofolate | cytosol | 2.1.2.2 | WP_027159100.1 | -
Phosphoribosylformylglycinamidine synthase | ATP + N2-Formyl-N1-(5-phospho-D-ribosyl)glycinamide + L-Glutamine + H2O -> ADP + 2-(Formamido)-N1-(5-phospho-D-ribosyl)acetamidine + L-Glutamate + H+ + Phosphate | cytosol | 6.3.5.3 | WP_027156843.1 | -
Phosphoribosylaminoimidazole synthase | ATP + 2-(Formamido)-N1-(5-phospho-D-ribosyl)acetamidine -> ADP + 5-amino-1-(5-phospho-D-ribosyl)imidazole + 2 H+ + Phosphate | cytosol | 6.3.3.1 | WP_051300162.1 | -
Aspartate carbamoyltransferase | L-Aspartate + Carbamoyl phosphate -> N-Carbamoyl-L-aspartate + H+ + Phosphate | cytosol | 2.1.3.2 | WP_027158971.1 | -
Dihydroorotase | (S)-Dihydroorotate + H2O <-> N-Carbamoyl-L-aspartate + H+ | cytosol | 3.5.2.3 | WP_027158298.1 or WP_027158972.1 | -
CTP synthase (glutamine) | ATP + L-Glutamine + H2O + UTP -> ADP + CTP + L-Glutamate + 2 H+ + Phosphate | cytosol | 6.3.4.2 | WP_027156471.1 or WP_027156951.1 | -
Dihydoorotic acid dehydrogenase (quinone8) | (S)-Dihydroorotate + Ubiquinone-8 -> Orotate + Ubiquinol-8 | cytosol | - | WP_027159714.1 | -
Orotate phosphoribosyltransferase | Orotidine 5'-phosphate + Diphosphate <-> Orotate + 5-Phospho-alpha-D-ribose 1-diphosphate | cytosol | 2.4.2.10 | WP_027158647.1 | -
Glutamine phosphoribosyldiphosphate amidotransferase | L-Glutamine + H2O + 5-Phospho-alpha-D-ribose 1-diphosphate -> L-Glutamate + Diphosphate + 5-Phospho-beta-D-ribosylamine | cytosol | 2.4.2.14 | WP_027156883.1 | -
Phosphoribosylglycinamide synthase | ATP + Glycine + 5-Phospho-beta-D-ribosylamine <-> ADP + N1-(5-Phospho-D-ribosyl)glycinamide + H+ + Phosphate | cytosol | 6.3.4.13 | WP_027159672.1 | -
Dihydroorotic acid (menaquinone-8) | (S)-Dihydroorotate + Menaquinone 8 -> Menaquinol 8 + Orotate | cytosol | - | WP_027159714.1 | -
Dihydoorotic acid dehydrogenase  irreversible | (S)-Dihydroorotate + O2 -> Hydrogen peroxide + Orotate | cytosol | 1.3.99.11 | WP_027159714.1 | -
IMP dehydrogenase | H2O + IMP + NAD+ -> H+ + NADH + Xanthosine 5'-phosphate | cytosol | 1.1.1.205 | WP_027159562.1 or WP_051299919.1 | -
GMP synthase | ATP + L-Glutamine + H2O + Xanthosine 5'-phosphate -> AMP + L-Glutamate + GMP + 2 H+ + Diphosphate | cytosol | 6.3.5.2 | WP_027159563.1 | -
Orotidine-5'-phosphate decarboxylase | H+ + Orotidine 5'-phosphate -> CO2 + UMP | cytosol | 4.1.1.23 | WP_027159276.1 | -
Phosphoribosylaminoimidazolesuccinocarboxamide synthase | 5-amino-1-(5-phospho-D-ribosyl)imidazole-4-carboxylate + L-Aspartate + ATP -> (S)-2-[5-Amino-1-(5-phospho-D-ribosyl)imidazole-4-carboxamido]succinate + ADP + H+ + Phosphate | cytosol | 6.3.2.6 | WP_027159602.1 | -

Subsystem: Purine and Pyrimidine Biosynthesis